A KEGG organism pathway
Organism: Penicillium digitatum (Eukaryotes > Fungi > Ascomycetes > Eurotiomycetes)
The steps and any description are KEGG's general ones. This genome's genes are matched to them by orthology.

## Reaction sequence 1
1) Propanoyl-CoA <=> Propenoyl-CoA. Propanoyl-CoA + Oxygen <=> Propenoyl-CoA + Hydrogen peroxide (R12356, EC 1.3.3.6). Catalysed by acyl-CoA oxidase: PDIP_47340.
2) Propenoyl-CoA <=> 3-Hydroxypropionyl-CoA. 3-Hydroxypropionyl-CoA <=> Propenoyl-CoA + H2O (R03045, EC 4.2.1.17, 4.2.1.-). Catalysed by enoyl-CoA hydratase: PDIP_63720; multifunctional beta-oxidation protein: PDIP_15090.
3) 3-Hydroxypropionyl-CoA => 3-Hydroxypropanoate. 3-Hydroxypropanoate + CoA <=> 3-Hydroxypropionyl-CoA + H2O (R03158, EC 3.1.2.4). Catalysed by 3-hydroxyisobutyryl-CoA hydrolase: PDIP_58690.
4) 3-Hydroxypropanoate <=> 3-Oxopropanoate. 3-Hydroxypropanoate + NAD+ <=> 3-Oxopropanoate + NADH + H+ (R01608, EC 1.1.1.59). Catalysed by 3-hydroxyisobutyrate/3-hydroxypropionate dehydrogenase: PDIP_24820, PDIP_39320.
5) 3-Oxopropanoate => Acetyl-CoA. 3-Oxopropanoate + CoA + NAD+ <=> Acetyl-CoA + CO2 + NADH + H+ (R00705, EC 1.2.1.18, 1.2.1.27). Catalysed by malonate-semialdehyde dehydrogenase (acetylating) / methylmalonate-semialdehyde dehydrogenase: PDIP_18310, PDIP_44670. Alternatively: 3-Oxopropanoate + CoA + NADP+ <=> Acetyl-CoA + CO2 + NADPH + H+ (R00706, EC 1.2.1.18). Catalysed by malonate-semialdehyde dehydrogenase (acetylating) / methylmalonate-semialdehyde dehydrogenase: PDIP_18310, PDIP_44670.

## Further reactions
Oxaloacetate + Propanoyl-CoA <=> 2-Methylcitrate. 2-Methylcitrate + CoA <=> Propanoyl-CoA + Oxaloacetate + H2O (R00931, EC 2.3.3.5). Catalysed by 2-methylcitrate synthase: PDIP_16870.
2-Methylcitrate => (Z)-But-2-ene-1,2,3-tricarboxylate. 2-Methylcitrate <=> (Z)-But-2-ene-1,2,3-tricarboxylate + H2O (R04424, EC 4.2.1.79). Catalysed by 2-methylcitrate dehydratase: PDIP_17020, PDIP_79090.
(2S,3R)-3-Hydroxybutane-1,2,3-tricarboxylate <=> Succinate. (2S,3R)-3-Hydroxybutane-1,2,3-tricarboxylate <=> Pyruvate + Succinate (R00409, EC 4.1.3.30). Catalysed by isocitrate/methylisocitrate lyase: PDIP_43910, PDIP_62360; methylisocitrate lyase: PDIP_83050.
Propanoyl-CoA <=> Propionyladenylate. Propionyladenylate + CoA <=> AMP + Propanoyl-CoA (R00926, EC 6.2.1.1). Catalysed by acetyl-CoA synthetase: PDIP_33410.
Propionyladenylate <=> Propanoate. ATP + Propanoate <=> Diphosphate + Propionyladenylate (R01354, EC 6.2.1.1). Catalysed by acetyl-CoA synthetase: PDIP_33410.
Thiamin diphosphate + 2-Oxobutanoate => 2-(alpha-Hydroxypropyl)thiamine diphosphate. 2-Oxobutanoate + Thiamin diphosphate <=> 2-(alpha-Hydroxypropyl)thiamine diphosphate + CO2 (R10996, EC 1.2.4.4). Catalysed by 2-oxoisovalerate dehydrogenase E1 component subunit alpha: PDIP_36110; 2-oxoisovalerate dehydrogenase E1 component subunit beta: PDIP_79790.
2-(alpha-Hydroxypropyl)thiamine diphosphate + Enzyme N6-(lipoyl)lysine <=> Enzyme N6-(S-propyldihydrolipoyl)lysine + Thiamin diphosphate (R10997, EC 1.2.4.4). Catalysed by 2-oxoisovalerate dehydrogenase E1 component subunit alpha: PDIP_36110; 2-oxoisovalerate dehydrogenase E1 component subunit beta: PDIP_79790.
Enzyme N6-(S-propyldihydrolipoyl)lysine => Enzyme N6-(dihydrolipoyl)lysine + Propanoyl-CoA. Propanoyl-CoA + Enzyme N6-(dihydrolipoyl)lysine <=> CoA + Enzyme N6-(S-propyldihydrolipoyl)lysine (R10998, EC 2.3.1.168). Catalysed by 2-oxoisovalerate dehydrogenase E2 component (dihydrolipoyl transacylase): PDIP_86090.
Enzyme N6-(dihydrolipoyl)lysine => Enzyme N6-(lipoyl)lysine. Enzyme N6-(dihydrolipoyl)lysine + NAD+ <=> Enzyme N6-(lipoyl)lysine + NADH + H+ (R07618, EC 1.8.1.4). Catalysed by dihydrolipoyl dehydrogenase: PDIP_08010.
Propanoate <=> Propanoyl phosphate. ATP + Propanoate <=> ADP + Propanoyl phosphate (R01353, EC 2.7.2.1). Catalysed by acetate kinase: PDIP_74850.
beta-Alanine <=> 3-Oxopropanoate. beta-Alanine + 2-Oxoglutarate <=> 3-Oxopropanoate + L-Glutamate (R00908, EC 2.6.1.19). Catalysed by 4-aminobutyrate aminotransferase / (S)-3-amino-2-methylpropionate transaminase: PDIP_50470.
Acetyl-CoA => Malonyl-CoA. ATP + Acetyl-CoA + HCO3- <=> ADP + Orthophosphate + Malonyl-CoA (R00742, EC 6.4.1.2). Catalysed by acetyl-CoA carboxylase / biotin carboxylase 1: PDIP_84490.
(S)-Methylmalonate semialdehyde => Propanoyl-CoA. (S)-Methylmalonate semialdehyde + CoA + NAD+ <=> Propanoyl-CoA + CO2 + NADH + H+ (R00935, EC 1.2.1.27). Catalysed by malonate-semialdehyde dehydrogenase (acetylating) / methylmalonate-semialdehyde dehydrogenase: PDIP_18310, PDIP_44670.
Succinate <=> Succinyl-CoA. GTP + Succinate + CoA <=> GDP + Orthophosphate + Succinyl-CoA (R00432, EC 6.2.1.4). Catalysed by succinyl-CoA synthetase alpha subunit: PDIP_54210; succinyl-CoA synthetase beta subunit: PDIP_02500, PDIP_15720.

## Compounds on the reference map, across all species
Acetyl-CoA; Oxaloacetate; Succinate; Thiamin diphosphate; Malonyl-CoA; Succinyl-CoA; beta-Alanine; Propanoyl-CoA; 2-Oxobutanoate; Glycerone phosphate; Propanoate; (S)-Lactate; 3-Oxopropanoate; (S)-Lactaldehyde; Propanal; Acrylic acid; Methylglyoxal; Propane-1,2-diol; (S)-Methylmalonyl-CoA; Propynoate; Lactoyl-CoA; Propenoyl-CoA; 3-Hydroxypropanoate; (R)-Methylmalonyl-CoA; Methylmalonate; 2-Methylcitrate; beta-Alanyl-CoA; Propanoyl phosphate; (Z)-But-2-ene-1,2,3-tricarboxylate; (2S,3R)-3-Hydroxybutane-1,2,3-tricarboxylate; Hydroxyacetone; 3-Hydroxypropionyl-CoA; Propane-1-ol; Propionyladenylate; 2-Hydroxybutanoic acid; 3-Oxopropionyl-CoA; (S)-Methylmalonate semialdehyde; Enzyme N6-(lipoyl)lysine; Enzyme N6-(dihydrolipoyl)lysine; 2-(alpha-Hydroxypropyl)thiamine diphosphate; Enzyme N6-(S-propyldihydrolipoyl)lysine; 2-Methyl-trans-aconitate

This pathway is Propanoate metabolism - Penicillium digitatum.
KEGG pathway pdp00640
Class: Metabolism > Carbohydrate metabolism

## Modules complete in this genome
Malonate semialdehyde pathway, propanoyl-CoA => acetyl-CoA (M00013)

## Related pathways
Glycolysis / Gluconeogenesis; Citrate cycle (TCA cycle); Glycine, serine and threonine metabolism; Cysteine and methionine metabolism; Valine, leucine and isoleucine degradation; beta-Alanine metabolism; Pyruvate metabolism; C5-Branched dibasic acid metabolism; Pantothenate and CoA biosynthesis
